Protein translocation > endoplasmic reticulum > co-translational insertion system > SRP (signal recognition particle) complex > component SRP72
Aegilops tauschii, MapMan bin assignment (PLAZA 5.0)

Identifier: 23.3.1.1.2
Parent bin: Protein translocation > endoplasmic reticulum > co-translational insertion system > SRP (signal recognition particle) complex

Genes assigned to this bin (1):
- AET3Gv20898300
